Myo-inositol degradation into acetyl-CoA in Vagococcus vulneris

Class: Polyol metabolism. Proteins placed by automatic annotation (unreviewed entries).

Sub-pathway: acetyl-CoA from myo-inositol
Step 2 of 7: myo-inosose-2 dehydratase (EC 4.2.1.44). Genes: iolE (CBF37_05580, A0A429ZYS4)
  scyllo-inosose = 3D-3,5/4-trihydroxycyclohexane-1,2-dione + H2O [RHEA:14065]
Step 3 of 7: 3D-(3,5/4)-trihydroxycyclohexane-1,2-dione acylhydrolase (decyclizing) (EC 3.7.1.22). Genes: iolD (CBF37_11080, A0A429ZRP6)
  3D-3,5/4-trihydroxycyclohexane-1,2-dione + H2O = 5-deoxy-D-glucuronate + H(+) [RHEA:25836]
Step 4 of 7: 5-deoxy-glucuronate isomerase (EC 5.3.1.30). Genes: iolB (CBF37_05570, A0A429ZYU1)
  5-deoxy-D-glucuronate = 5-dehydro-2-deoxy-D-gluconate [RHEA:25840]
Step 5 of 7: 5-dehydro-2-deoxygluconokinase (EC 2.7.1.92). Genes: iolC (CBF37_05575, A0A429ZYU3)
  5-dehydro-2-deoxy-D-gluconate + ATP = 6-phospho-5-dehydro-2-deoxy-D-gluconate + ADP + H(+) [RHEA:13497]
Step 7 of 7: methylmalonate-semialdehyde dehydrogenase (CoA acylating) (EC 1.2.1.27). Genes: iolA (CBF37_05565, A0A429ZYS5)
  3-oxopropanoate + NAD(+) + CoA + H2O = hydrogencarbonate + acetyl-CoA + NADH + H(+) [RHEA:76615]
  2-methyl-3-oxopropanoate + NAD(+) + CoA + H2O = propanoyl-CoA + hydrogencarbonate + NADH + H(+) [RHEA:20804]
